DTDP-L-rhamnose biosynthesis in Paraburkholderia franconis

Class: Carbohydrate biosynthesis. Proteins placed by automatic annotation (unreviewed entries).

Member: dTDP-4-dehydrorhamnose 3,5-epimerase (EC 5.1.3.13). Genes: rfbC (GCT13_27960, A0A7X1NER4)
  dTDP-4-dehydro-6-deoxy-alpha-D-glucose = dTDP-4-dehydro-beta-L-rhamnose [RHEA:16969]
Member: dTDP-4-dehydrorhamnose reductase (EC 1.1.1.133). Genes: rfbD (GCT13_27955, A0A7X1NFJ7), GCT13_20040 (A0A7X1THD8)
  dTDP-beta-L-rhamnose + NADP(+) = dTDP-4-dehydro-beta-L-rhamnose + NADPH + H(+) [RHEA:21796]
